Valine, leucine, and isoleucine metabolism in Anaerobranca californiensis DSM 14826
Subsystem of EMBL GEMs Anaerobranca californiensis DSM 14826, a genome-scale metabolic model of Anaerobranca californiensis DSM 14826. It holds 7 reactions and 2 genes.
The model file names no subsystems; reactions are grouped by the subsystem or pathway that their identifiers have in BiGG, VMH, KEGG or MetaCyc, so a group may be only a fragment of its pathway.

- 2-Oxoglutarate + L-Isoleucine <=> (S)-3-Methyl-2-oxopentanoate + L-Glutamate in the cytosol. Isoleucine transaminase (EC 2.6.1.42), no gene assigned.
- H2O + L-Leucine + Nicotinamide adenine dinucleotide <=> 4-Methyl-2-oxopentanoate + H+ + Nicotinamide adenine dinucleotide - reduced + Ammonium in the cytosol. L leucine dehydrogenase (EC 1.4.1.9), encoded by WP_072905748.1.
- L-Threonine => 2-Oxobutanoate + Ammonium in the cytosol. L-threonine deaminase (EC 4.3.1.19), encoded by WP_072907535.1.
- 2-Oxobutanoate + H+ + Pyruvate => (S)-2-Aceto-2-hydroxybutanoate + CO2 in the cytosol. 2-aceto-2-hydroxybutanoate synthase (EC 2.2.1.6), no gene assigned.
- (S)-2-Aceto-2-hydroxybutanoate + H+ + Nicotinamide adenine dinucleotide phosphate - reduced <=> (R)-2,3-Dihydroxy-3-methylpentanoate + Nicotinamide adenine dinucleotide phosphate in the cytosol. Ketol-acid reductoisomerase (2-Acetolactate) (EC 1.1.1.86), no gene assigned.
- (R)-2,3-Dihydroxy-3-methylpentanoate => (S)-3-Methyl-2-oxopentanoate + H2O in the cytosol. Dihydroxy-acid dehydratase (2,3-dihydroxy-3-methylpentanoate) (EC 4.2.1.9), no gene assigned.
- H2O + Nicotinamide adenine dinucleotide + L-Valine <=> 3-Methyl-2-oxobutanoate + H+ + Nicotinamide adenine dinucleotide - reduced + Ammonium in the cytosol. Valine dehydrogenase (EC 1.4.1.23, 1.4.1.9), encoded by WP_072905748.1.

Genes: WP_072905748.1, WP_072907535.1